Glycolysis in Cytospora schulzeri

Class: Carbohydrate degradation. Proteins placed by automatic annotation (unreviewed entries).

Sub-pathway: D-glyceraldehyde 3-phosphate and glycerone phosphate from D-glucose
Step 1 of 4: hexokinase (EC 2.7.1.1). Genes: VMCG_03813 (A0A423WUR4), VMCG_00904 (A0A423X560)
  a D-hexose + ATP = a D-hexose 6-phosphate + ADP + H(+) [RHEA:22740]
  D-fructose + ATP = D-fructose 6-phosphate + ADP + H(+) [RHEA:16125]
Step 2 of 4: glucose-6-phosphate isomerase (EC 5.3.1.9). Genes: pgi (VMCG_06956, A0A423W3W6)
  alpha-D-glucose 6-phosphate = beta-D-fructose 6-phosphate [RHEA:11816]
Step 3 of 4: 6-phosphofructokinase (EC 2.7.1.11). Genes: VMCG_01618 (A0A423X373)
  beta-D-fructose 6-phosphate + ATP = beta-D-fructose 1,6-bisphosphate + ADP + H(+) [RHEA:16109]
Step 4 of 4: fructose-bisphosphate aldolase (EC 4.1.2.13). Genes: VMCG_08592 (A0A423VVX6), VMCG_06159 (A0A423W9D2)
  beta-D-fructose 1,6-bisphosphate = D-glyceraldehyde 3-phosphate + dihydroxyacetone phosphate [RHEA:14729]

Sub-pathway: D-glyceraldehyde 3-phosphate from glycerone phosphate
Step 1 of 1: triose-phosphate isomerase (EC 5.3.1.1). Genes: VMCG_08595 (A0A423VW51), VMCG_00068 (A0A423X867)
  D-glyceraldehyde 3-phosphate = dihydroxyacetone phosphate [RHEA:18585]

Sub-pathway: pyruvate from D-glyceraldehyde 3-phosphate
Step 1 of 5: glyceraldehyde-3-phosphate dehydrogenase (phosphorylating) (EC 1.2.1.12); glyceraldehyde-3-phosphate dehydrogenase (NAD(P)(+)) (phosphorylating) (EC 1.2.1.59). Genes: VMCG_09550 (A0A423VLX6)
  D-glyceraldehyde 3-phosphate + phosphate + NAD(+) = (2R)-3-phospho-glyceroyl phosphate + NADH + H(+) [RHEA:10300]
Step 3 of 5: phosphoglycerate mutase (2,3-diphosphoglycerate-dependent) (EC 5.4.2.11); phosphoglycerate mutase (2,3-diphosphoglycerate-independent) (EC 5.4.2.12). Genes: VMCG_03869 (A0A423WUL9)
  (2R)-2-phosphoglycerate = (2R)-3-phosphoglycerate [RHEA:15901]
Step 4 of 5: phosphopyruvate hydratase (EC 4.2.1.11). Genes: VMCG_06259 (A0A423W9D5)
  (2R)-2-phosphoglycerate = phosphoenolpyruvate + H2O [RHEA:10164]
Step 5 of 5: pyruvate kinase (EC 2.7.1.40). Genes: VMCG_08613 (A0A423VTM2)
  pyruvate + ATP = phosphoenolpyruvate + ADP + H(+) [RHEA:18157]

Not placed at a step:
Other members. Genes: VMCG_02286 (A0A423X184), VMCG_02071 (A0A423X354)
